One subsystem of EMBL GEMs Clostridium algidicarnis B3, a genome-scale metabolic model of Clostridium algidicarnis B3: 4 reactions and 3 genes.
The model file names no subsystems; reactions are grouped by the subsystem or pathway that their identifiers have in BiGG, VMH, KEGG or MetaCyc, so a group may be only a fragment of its pathway.

1. Glutamine synthetase, EC 6.3.1.2
   ATP + L-Glutamate + Ammonium => ADP + L-Glutamine + H+ + Phosphate  (cytosol)
   Genes: BV55_RS0104425 [WP_029451588_1]

2. Glutaminase, EC 6.3.5.5
   L-Glutamine + H2O => L-Glutamate + Ammonium  (cytosol)
   Genes: glsA [WP_029450838_1]

3. Glutamate dehydrogenase  NAD, EC 1.4.1.4
   L-Glutamate + H2O + NAD+ => 2-Oxoglutarate + H+ + NADH + Ammonium  (cytosol)
   Genes: gdhA [WP_029453083_1]

4. Glutamate dehydrogenase (NADP), EC 1.4.1.4
   L-Glutamate + H2O + NADP+ <=> 2-Oxoglutarate + H+ + NADPH + Ammonium  (cytosol)
   Genes: gdhA [WP_029453083_1]

Subsystem: Glutamate metabolism